GMP biosynthesis in Lodderomyces parapsilosis CDC317

Class: Purine metabolism. Proteins placed by automatic annotation (unreviewed entries).

Sub-pathway: GMP from XMP (L-Gln route)
Step 1 of 1: GMP synthase (glutamine-hydrolyzing) (EC 6.3.5.2). Genes: CPAR2_803560 (G8BCE1)
  XMP + L-glutamine + ATP + H2O = GMP + L-glutamate + AMP + diphosphate + 2 H(+) [RHEA:11680]
